Organism: Thermanaerothrix daxensis. Proteins placed by automatic annotation (unreviewed entries).

Sub-pathway: pyridoxine 5'-phosphate from D-erythrose 4-phosphate
Step 3 of 5: phosphoserine transaminase (EC 2.6.1.52). Genes: serC (SE15_06635, A0A0P6YP93)
  O-phospho-L-serine + 2-oxoglutarate = 3-phosphooxypyruvate + L-glutamate [RHEA:14329]
  4-(phosphooxy)-L-threonine + 2-oxoglutarate = (R)-3-hydroxy-2-oxo-4-phosphooxybutanoate + L-glutamate [RHEA:16573]

Pathway: pyridoxine 5'-phosphate biosynthesis (cofactor biosynthesis) in Thermanaerothrix daxensis.
